Nucleotides and nucleic acids in Methyloceanibacter caenitepidi Gela4
Subsystem of EMBL GEMs Methyloceanibacter caenitepidi Gela4, a genome-scale metabolic model of Methyloceanibacter caenitepidi Gela4. It holds 3 reactions and 3 genes.
The model file names no subsystems; reactions are grouped by the subsystem or pathway that their identifiers have in BiGG, VMH, KEGG or MetaCyc, so a group may be only a fragment of its pathway.

1. Deoxycytidine kinase, EC 2.7.1.145, 2.7.1.213, 2.7.1.74
   ATP + Deoxycytidine => ADP + DCMP + H+  (cytosol)

2. Phosphoribosylformylglycinamidine synthase, EC 6.3.5.3
   ATP + N2-Formyl-N1-(5-phospho-D-ribosyl)glycinamide + L-Glutamine + H2O => ADP + 2-(Formamido)-N1-(5-phospho-D-ribosyl)acetamidine + L-Glutamate + 2 H+ + Phosphate  (cytosol)
   Genes: WP_045366545.1 and WP_045366547.1 and WP_045366549.1

3. Uricase, EC 1.7.3.3
   2 H2O + O2 + Urate => Allantoin + CO2 + Hydrogen peroxide  (cytosol)

Genes: WP_045366545.1, WP_045366547.1, WP_045366549.1